# Phenylalanine metabolism - Pseudomonas beijingensis
KEGG pathway pbej00360
Organism: Pseudomonas beijingensis (Prokaryotes > Bacteria > other Gammaproteobacteria > Pseudomonas)
Projected from a reference pathway through KEGG orthologs, so not all of it need apply to this organism.
Only part of this genome's gene assignments is listed here.
Class: Metabolism > Amino acid metabolism

[Reactions]
  4-Hydroxy-2-oxopentanoate => Acetaldehyde. Acetaldehyde + Pyruvate <=> 4-Hydroxy-2-oxopentanoate (R00750, EC 4.1.3.39). Catalysed by 4-hydroxy 2-oxovalerate aldolase: dmpG (PSH84_15840).
  Phenylpyruvate <=> L-Phenylalanine. L-Phenylalanine + 2-Oxoglutarate <=> Phenylpyruvate + L-Glutamate (R00694, EC 2.6.1.9). Catalysed by histidinol-phosphate aminotransferase: hisC (PSH84_09245), hisC (PSH84_12865).
  D-Phenylalanine => Phenylpyruvate. D-Phenylalanine + H2O + Quinone <=> Phenylpyruvate + Ammonia + Hydroquinone (R01374, EC 1.4.5.1). Catalysed by D-amino-acid dehydrogenase: dadA (PSH84_27805).
  2-Phenylacetamide => Phenylacetic acid. 2-Phenylacetamide + H2O <=> Phenylacetic acid + Ammonia (R02540, EC 3.5.1.4). Catalysed by amidase: PSH84_21305.
  L-Phenylalanine => 2-Phenylacetamide. L-Phenylalanine + Oxygen <=> 2-Phenylacetamide + CO2 (R00698, EC 1.11.1.21). Catalysed by catalase-peroxidase: katG (PSH84_08360).
  Phenethylamine <=> Phenylacetaldehyde. Phenethylamine + Oxygen + H2O <=> Phenylacetaldehyde + Ammonia + Hydrogen peroxide (R02613, EC 1.4.3.4). Catalysed by monoamine oxidase: PSH84_26635.
  L-Phenylalanine => L-Tyrosine. Tetrahydrobiopterin + L-Phenylalanine + Oxygen <=> Dihydrobiopterin + L-Tyrosine + H2O (R01795, EC 1.14.16.1). Catalysed by phenylalanine-4-hydroxylase: phhA (PSH84_12350).
